Carotenoid biosynthesis in Sphingomonas hominis
Subsystem of 2741495.3 (emmamglass/ProbioticsAndWomensHealth), a genome-scale metabolic model of Sphingomonas hominis. It holds 8 reactions and 4 genes.
The model file names no subsystems; reactions are grouped by the subsystem or pathway that their identifiers have in BiGG, VMH, KEGG or MetaCyc, so a group may be only a fragment of its pathway.
Identifiers like xau:Xaut_3579 are KEGG genes, often of other species, which seem to stand in for this genome's matching genes.

- 2 UDP-glucose + Zeaxanthin <-> Zeaxanthin diglucoside + 2 UDP in the cytosol. Zeaxanthin Glucosyltransferase (EC 2.4.1.276), encoded by xau:Xaut_3579.
- 2 Geranylgeranyl diphosphate -> PPi + H+ + Prephytoene diphosphate in the cytosol. Prephytoene-Diphosphate Synthase (EC 2.5.1.32, 2.5.1.99), encoded by span:AWL63_06420 or span:AWL63_13975.
- Prephytoene diphosphate <-> 15-cis-Phytoene + PPi + H+ in the cytosol. Prephytoene-Diphosphate Synthase (EC 2.5.1.32), encoded by span:AWL63_06420 or span:AWL63_13975.
- Prephytoene diphosphate <-> Phytoene + PPi + H+ in the cytosol. PSase (EC 2.5.1.32), encoded by span:AWL63_06420 or span:AWL63_13975.
- delta-Carotene -> alpha-Carotene in the cytosol. RXN1F-148 (EC 5.5.1.-, 5.5.1.19), encoded by sphf:DM480_06130.
- Lycopene -> gamma-Carotene in the cytosol. Lycopene Beta-Cyclase (EC 5.5.1.19), encoded by sphf:DM480_06130.
- Neurosporene -> beta-Zeacarotene in the cytosol. RXN-8038 (EC 5.5.1.-, 5.5.1.19), encoded by sphf:DM480_06130.
- beta-Zeacarotene -> 7,8-Dihydro-beta-carotene in the cytosol. Carotenoid Beta-End Group Lyase (Decyclizing) (EC 5.5.1.19), encoded by sphf:DM480_06130.

Genes: xau:Xaut_3579, span:AWL63_06420, span:AWL63_13975, sphf:DM480_06130